# Retinol metabolism - Neoarius graeffei (lesser salmon catfish)
KEGG pathway ngra00830
Organism: Neoarius graeffei (lesser salmon catfish) (Eukaryotes > Animals > Fishes > Siluriformes)
Projected from a reference pathway through KEGG orthologs, so not all of it need apply to this organism.
Class: Metabolism > Metabolism of cofactors and vitamins

[Reactions]
- beta-Carotene => Retinal. beta-Carotene + Oxygen <=> 2 Retinal (R00032, EC 1.13.11.63). Catalysed by beta-carotene 15,15'-dioxygenase: bco1l (132898766), bco1 (132898767).
- Retinal => Retinoate. Retinal + NAD+ + H2O <=> Retinoate + NADH + H+ (R02123, EC 1.2.1.36). Catalysed by retinal dehydrogenase: aldh1a2 (132875058), aldh1a3 (132898807).
- Retinoate => all-trans-Retinoyl-beta-glucuronide. Retinoate + UDP-glucuronate <=> all-trans-Retinoyl-beta-glucuronide + UDP (R02902, EC 2.4.1.17). Catalysed by glucuronosyltransferase: 132865738, 132865739, 132865741, 132873445, 132873452, 132873459, 132874768, 132881814, ugt5f1 (132887741), ugt5g1 (132890691), 132892088, 132892656, 132892657, 132892658.
- Retinoate => all-trans-18-Hydroxyretinoic acid. Retinoate + [Reduced NADPH---hemoprotein reductase] + Oxygen <=> all-trans-18-Hydroxyretinoic acid + [Oxidized NADPH---hemoprotein reductase] + H2O (R08390, EC 1.14.14.1, 1.14.14.-). Catalysed by cytochrome P450 family 3 subfamily A: 132866518, 132866519, 132866520, 132866523, 132900778; cytochrome P450 family 26 subfamily A: cyp26a1 (132897683); cytochrome P450 family 26 subfamily B: cyp26b1 (132895454); cytochrome P450 family 26 subfamily C: cyp26c1 (132894093).
- Retinoate => all-trans-5,6-Epoxyretinoic acid. Retinoate + NADPH + H+ + Oxygen <=> all-trans-5,6-Epoxyretinoic acid + NADP+ + H2O (R08391, EC 1.14.14.1). Catalysed by cytochrome P450 family 3 subfamily A: 132866518, 132866519, 132866520, 132866523, 132900778.
- Retinoate => all-trans-4-Hydroxyretinoic acid. Retinoate + [Reduced NADPH---hemoprotein reductase] + Oxygen <=> all-trans-4-Hydroxyretinoic acid + [Oxidized NADPH---hemoprotein reductase] + H2O (R08392, EC 1.14.14.1, 1.14.14.-). Catalysed by cytochrome P450 family 3 subfamily A: 132866518, 132866519, 132866520, 132866523, 132900778; cytochrome P450 family 26 subfamily A: cyp26a1; cytochrome P450 family 26 subfamily B: cyp26b1; cytochrome P450 family 26 subfamily C: cyp26c1.
- Retinal => Retinoate. Retinal + Oxygen + H2O <=> Retinoate + Hydrogen peroxide (R02125, EC 1.2.3.1). Catalysed by aldehyde oxidase: 132874737, 132875273.
- 11-cis-Retinal <=> 11-cis-Retinol. 11-cis-Retinol + NAD+ <=> 11-cis-Retinal + NADH + H+ (R03048, EC 1.1.1.315, 1.1.1.-). Catalysed by 11-cis-retinol dehydrogenase / 3alpha-hydroxysteroid dehydrogenase: rdh5 (132874261); retinol dehydrogenase 10: rdh10a (132867176), rdh10b (132871428).
- 11-cis-Retinol => 11-cis-Retinyl palmitate. Palmitoyl-CoA + 11-cis-Retinol <=> CoA + 11-cis-Retinyl palmitate (R08381, EC 2.3.1.76). Catalysed by diacylglycerol O-acyltransferase 1: dgat1b (132886807), dgat1a (132900483).
- 11-cis-Retinol => 11-cis-Retinyl palmitate. Palmitoylphosphatidylcholine + 11-cis-Retinol <=> 11-cis-Retinyl palmitate + 2-Acyl-sn-glycero-3-phosphocholine (R08389, EC 2.3.1.135). Catalysed by phosphatidylcholine-retinol O-acyltransferase: 132866674, lratb.2 (132866675), lrata (132882915).
- 11-cis-Retinal <=> 11-cis-Retinol. 11-cis-Retinol + NADP+ <=> 11-cis-Retinal + NADPH + H+ (R08380, EC 1.1.1.-). Catalysed by retinol dehydrogenase 10: rdh10a, rdh10b.
- 9-cis-Retinol <=> 9-cis-Retinal. 9-cis-Retinol + NAD+ <=> 9-cis-Retinal + NADH + H+ (R08382, EC 1.1.1.315). Catalysed by 11-cis-retinol dehydrogenase / 3alpha-hydroxysteroid dehydrogenase: rdh5.
- 9-cis-Retinal => 9-cis-Retinoic acid. 9-cis-Retinal + Oxygen + H2O <=> 9-cis-Retinoic acid + Hydrogen peroxide (R08384, EC 1.2.3.1). Catalysed by aldehyde oxidase: 132874737, 132875273.
- 9-cis-Retinal => 9-cis-Retinoic acid. 9-cis-Retinal + NAD+ + H2O <=> 9-cis-Retinoic acid + NADH + H+ (R08385, EC 1.2.1.36). Catalysed by retinal dehydrogenase: aldh1a2, aldh1a3.
- 9-cis-Retinol <=> 9-cis-Retinal. 9-cis-Retinol + NADP+ <=> 9-cis-Retinal + NADPH + H+ (R08383, EC 1.1.1.-). Catalysed by dehydrogenase/reductase SDR family member 4: dhrs4 (132895343); retinol dehydrogenase 12: crdhl (132886294), rdh12l (132886921), si:dkey-94e7.2 (132887477), crdh (132900049).
- Retinol <=> Retinal. Retinol + NAD+ <=> Retinal + NADH + H+ (R02124, EC 1.1.1.1, 1.1.1.105). Catalysed by S-(hydroxymethyl)glutathione dehydrogenase / alcohol dehydrogenase: 132889319, 132890390, 132890391, 132890392, 132890393, 132890394, 132890395, 132890396, 132890397, 132890398, adh5 (132890403); all-trans-retinol dehydrogenase (NAD+): sdr16c5a (132871887), sdr16c5b (132893902); dehydrogenase/reductase SDR family member 7C: dhrs7cb (132897692).
- Retinol => Retinyl ester. Acyl-CoA + Retinol <=> CoA + Retinyl ester (R02366, EC 2.3.1.76). Catalysed by diacylglycerol O-acyltransferase 1: dgat1b, dgat1a.
- Retinyl ester => Retinol. Retinyl palmitate + H2O <=> Retinol + Hexadecanoic acid (R02368, EC 3.1.1.-). Catalysed by patatin-like phospholipase domain-containing protein 4: pnpla4 (132866291).
- Retinol <=> Retinyl palmitate. Palmitoyl-CoA + Retinol <=> CoA + Retinyl palmitate (R02367, EC 2.3.1.76). Catalysed by diacylglycerol O-acyltransferase 1: dgat1b, dgat1a.
- Retinol => all-trans-13,14-Dihydroretinol. all-trans-13,14-Dihydroretinol + Acceptor <=> Retinol + Reduced acceptor (R07163, EC 1.3.99.23). Catalysed by all-trans-retinol 13,14-reductase: retsat.2 (132868824), si:ch1073-13h15.3 (132898069).
- Retinol <=> Retinal. Retinol + NADP+ <=> Retinal + NADPH + H+ (R08379, EC 1.1.1.300, 1.1.1.-). Catalysed by short-chain dehydrogenase/reductase 3: dhrs3b (132874555), dhrs3a (132896225); dehydrogenase/reductase SDR family member 4: dhrs4; retinol dehydrogenase 8: rdh8b (132866848), zmp:0000001048 (132899954), rdh8a (132899955); retinol dehydrogenase 10: rdh10a, rdh10b; retinol dehydrogenase 12: crdhl, rdh12l, si:dkey-94e7.2, crdh; retinol dehydrogenase 13: 132886485.
- Retinol => Retinyl ester. Phosphatidylcholine + Retinol <=> 2-Acyl-sn-glycero-3-phosphocholine + Retinyl ester (R08387, EC 2.3.1.135). Catalysed by phosphatidylcholine-retinol O-acyltransferase: 132866674, lratb.2, lrata.
- Retinyl ester => 11-cis-Retinol. Retinyl ester + H2O <=> 11-cis-Retinol + Fatty acid (R08388, EC 3.1.1.64). Catalysed by retinoid isomerohydrolase / lutein isomerase: rpe65a (132889334).
- Retinol => all-trans-3,4-Didehydroretinol. Retinol + 2 Reduced adrenal ferredoxin + 2 H+ + Oxygen <=> all-trans-3,4-Didehydroretinol + 2 Oxidized adrenal ferredoxin + 2 H2O (R11952, EC 1.14.19.53). Catalysed by all-trans-retinol 3,4-desaturase: cyp27c1 (132884288).
